MapMan bin: Coenzyme metabolism > iron-sulfur cluster assembly machinery > cytosolic CIA system > transfer phase
Species: Vanilla planifolia
Database: MapMan bin assignment (PLAZA 5.0)
Identifier: 7.11.3.2
Parent bin: Coenzyme metabolism > iron-sulfur cluster assembly machinery > cytosolic CIA system
Child terms with annotated genes: Coenzyme metabolism > iron-sulfur cluster assembly machinery > cytosolic CIA system > transfer phase > assembly factor (CIA1) (1); Coenzyme metabolism > iron-sulfur cluster assembly machinery > cytosolic CIA system > transfer phase > carrier protein (CIA2/AE7) (3); Coenzyme metabolism > iron-sulfur cluster assembly machinery > cytosolic CIA system > transfer phase > assembly factor (MMS19) (3); Coenzyme metabolism > iron-sulfur cluster assembly machinery > cytosolic CIA system > transfer phase > assembly factor (NAR1) (1)

Coenzyme metabolism > iron-sulfur cluster assembly machinery > cytosolic CIA system > transfer phase > assembly factor (CIA1) (1):
HPP92_013808

Coenzyme metabolism > iron-sulfur cluster assembly machinery > cytosolic CIA system > transfer phase > carrier protein (CIA2/AE7) (3):
- HPP92_007700
- HPP92_001859
- HPP92_001873

Coenzyme metabolism > iron-sulfur cluster assembly machinery > cytosolic CIA system > transfer phase > assembly factor (MMS19) (3):
HPP92_007690, HPP92_007773, HPP92_007804

Coenzyme metabolism > iron-sulfur cluster assembly machinery > cytosolic CIA system > transfer phase > assembly factor (NAR1) (1):
- HPP92_013953
